Propanoate degradation in Nocardiopsis algeriensis

Class: Organic acid metabolism. Proteins placed by automatic annotation (unreviewed entries).

Member: aconitate hydratase (EC 4.2.1.3). Genes: FHS13_001597 (A0A841ITZ6)
  citrate = D-threo-isocitrate [RHEA:10336]
Member: 3-isopropylmalate dehydratase (EC 4.2.1.33). Genes: leuC (FHS13_002286, A0A841IQ81)
  (2R,3S)-3-isopropylmalate = (2S)-2-isopropylmalate [RHEA:32287]
